L-lysine biosynthesis via DAP pathway in Sphingobacterium nematocida

Class: Amino-acid biosynthesis. Proteins placed by automatic annotation (unreviewed entries).

Sub-pathway: (S)-tetrahydrodipicolinate from L-aspartate
Step 1 of 4: aspartate kinase (EC 2.7.2.4). Genes: SAMN05660841_00071 (A0A1T5AQ31), SAMN05660841_03900 (A0A1T5GAM5)
  L-aspartate + ATP = 4-phospho-L-aspartate + ADP [RHEA:23776]
Step 1 of 4: aspartate kinase (EC 2.7.2.4); homoserine dehydrogenase (EC 1.1.1.3). Genes: SAMN05660841_00753 (A0A1T5BKY6)
  L-aspartate + ATP = 4-phospho-L-aspartate + ADP [RHEA:23776]
  L-homoserine + NAD(+) = L-aspartate 4-semialdehyde + NADH + H(+) [RHEA:15757]
  L-homoserine + NADP(+) = L-aspartate 4-semialdehyde + NADPH + H(+) [RHEA:15761]
Step 2 of 4: aspartate-semialdehyde dehydrogenase (EC 1.2.1.11). Genes: asd (SAMN05660841_01768, A0A1T5D6G7)
  L-aspartate 4-semialdehyde + phosphate + NADP(+) = 4-phospho-L-aspartate + NADPH + H(+) [RHEA:24284]
Step 3 of 4: 4-hydroxy-tetrahydrodipicolinate synthase (EC 4.3.3.7). Genes: dapA (SAMN05660841_02236, A0A1T5DYS5)
  L-aspartate 4-semialdehyde + pyruvate = (2S,4S)-4-hydroxy-2,3,4,5-tetrahydrodipicolinate + H2O + H(+) [RHEA:34171]
Step 4 of 4: 4-hydroxy-tetrahydrodipicolinate reductase (EC 1.17.1.8). Genes: dapB (SAMN05660841_01886, A0A1T5DAH7)
  (S)-2,3,4,5-tetrahydrodipicolinate + NADP(+) + H2O = (2S,4S)-4-hydroxy-2,3,4,5-tetrahydrodipicolinate + NADPH + H(+) [RHEA:35331]
  (S)-2,3,4,5-tetrahydrodipicolinate + NAD(+) + H2O = (2S,4S)-4-hydroxy-2,3,4,5-tetrahydrodipicolinate + NADH + H(+) [RHEA:35323]

Sub-pathway: DL-2,6-diaminopimelate from (S)-tetrahydrodipicolinate
Step 1 of 1: diaminopimelate dehydrogenase (EC 1.4.1.16). Genes: SAMN05660841_01412 (A0A1T5CL61)
  meso-2,6-diaminopimelate + NADP(+) + H2O = (S)-2-amino-6-oxoheptanedioate + NH4(+) + NADPH + H(+) [RHEA:13561]

Sub-pathway: DL-2,6-diaminopimelate from LL-2,6-diaminopimelate
Step 1 of 1: diaminopimelate epimerase (EC 5.1.1.7). Genes: dapF (SAMN05660841_02701, A0A1T5EPR1)
  (2S,6S)-2,6-diaminopimelate = meso-2,6-diaminopimelate [RHEA:15393]

Sub-pathway: L-lysine from DL-2,6-diaminopimelate
Step 1 of 1: diaminopimelate decarboxylase (EC 4.1.1.20). Genes: lysA (SAMN05660841_03899, A0A1T5GAP9)
  meso-2,6-diaminopimelate + H(+) = L-lysine + CO2 [RHEA:15101]
